A KEGG organism pathway
Organism: Corynebacterium halotolerans (Prokaryotes > Bacteria > Actinomycetota > Corynebacterium)
The steps and any description are KEGG's general ones. This genome's genes are matched to them by orthology.

Reactions:
  3-Oxopropanoate => Acetyl-CoA. 3-Oxopropanoate + CoA + NAD+ <=> Acetyl-CoA + CO2 + NADH + H+ (R00705, EC 1.2.1.18, 1.2.1.27). Catalysed by malonate-semialdehyde dehydrogenase (acetylating) / methylmalonate-semialdehyde dehydrogenase: A605_01215.
  3-Oxopropanoate => Acetyl-CoA. 3-Oxopropanoate + CoA + NADP+ <=> Acetyl-CoA + CO2 + NADPH + H+ (R00706, EC 1.2.1.18). Catalysed by malonate-semialdehyde dehydrogenase (acetylating) / methylmalonate-semialdehyde dehydrogenase: A605_01215.
  beta-Alanine <=> 3-Oxopropanoate. beta-Alanine + 2-Oxoglutarate <=> 3-Oxopropanoate + L-Glutamate (R00908, EC 2.6.1.55). Catalysed by taurine---2-oxoglutarate transaminase: A605_00375.
  beta-Alanine => Pantothenate. ATP + (R)-Pantoate + beta-Alanine <=> AMP + Diphosphate + Pantothenate (R02473, EC 6.3.2.1). Catalysed by pantoate--beta-alanine ligase: A605_12230.
  3-Aminopropanal => beta-Alanine. 3-Aminopropanal + NAD+ + H2O <=> beta-Alanine + NADH + H+ (R00904, EC 1.2.1.3). Catalysed by aldehyde dehydrogenase (NAD+): A605_00840, A605_02615.
  4-Aminobutyraldehyde => 4-Aminobutanoate. 4-Aminobutyraldehyde + NAD+ + H2O <=> 4-Aminobutanoate + NADH + H+ (R02549, EC 1.2.1.3). Catalysed by aldehyde dehydrogenase (NAD+): A605_00840, A605_02615.

Compounds on the reference map, across all species:
Acetyl-CoA; L-Aspartate; Malonyl-CoA; beta-Alanine; Propanoyl-CoA; Uracil; L-Histidine; 3-Oxopropanoate; Spermidine; 4-Aminobutanoate; Malonate; Carnosine; 5,6-Dihydrouracil; 4-Aminobutyraldehyde; Spermine; Propynoate; Pantothenate; Propenoyl-CoA; 1,3-Diaminopropane; 3-Hydroxypropanoate; N-Acetyl-beta-alanine; beta-Alanyl-N(pi)-methyl-L-histidine; beta-Alanyl-CoA; 3-Ureidopropionate; D-4'-Phosphopantothenate; Quinolinate; beta-Alanyl-L-arginine; beta-Alanyl-L-lysine; 3-Aminopropanal; 3-Hydroxypropionyl-CoA; beta-Nitropropanoate; 3-Aminopropiononitrile

Name of this pathway: beta-Alanine metabolism - Corynebacterium halotolerans
KEGG pathway chn00410
Class: Metabolism > Metabolism of other amino acids

Related pathways:
  Fatty acid biosynthesis; Pyrimidine metabolism; Alanine, aspartate and glutamate metabolism; Arginine and proline metabolism; Cyanoamino acid metabolism; Propanoate metabolism; Pantothenate and CoA biosynthesis
